A KEGG organism pathway
Organism: Frondihabitans sp. PAMC 28766 (Prokaryotes > Bacteria > Actinomycetota > Frondihabitans)
The steps and any description are KEGG's general ones. This genome's genes are matched to them by orthology.

## Reactions
  Carbamoyl phosphate => Carbamate. ATP + Carbamate <=> ADP + Carbamoyl phosphate (R01395, EC 2.7.2.2). Catalysed by carbamate kinase: AX769_21340.
  Ammonia => L-Glutamine. ATP + L-Glutamate + Ammonia <=> ADP + Orthophosphate + L-Glutamine (R00253, EC 6.3.1.2). Catalysed by glutamine synthetase: AX769_13470.
  L-Glutamate <=> Ammonia. L-Glutamate + NADP+ + H2O <=> 2-Oxoglutarate + Ammonia + NADPH + H+ (R00248, EC 1.4.1.13). Catalysed by glutamate synthase (NADPH) small chain: gltD (AX769_12870).
  L-Glutamine => L-Glutamate. 2 L-Glutamate + NADP+ <=> L-Glutamine + 2-Oxoglutarate + NADPH + H+ (R00114, EC 1.4.1.13). Catalysed by glutamate synthase (NADPH) small chain: gltD.
  CO2 => HCO3-. HCO3- + H+ <=> CO2 + H2O (R10092, EC 4.2.1.1). Catalysed by carbonic anhydrase: AX769_13885, AX769_08795, AX769_16195.

The pathway described above: Nitrogen metabolism - Frondihabitans sp. PAMC 28766
KEGG pathway frp00910
Class: Metabolism > Energy metabolism

The biological process of the nitrogen cycle is a complex interplay among different microorganisms catalyzing different reactions, where nitrogen is found in various oxidation states ranging from +5 in nitrate to -3 in ammonia. The core nitrogen cycle involves four reduction pathways and two oxidation pathways. Nitrogen fixation is the process of reducing atmospheric molecular nitrogen to ammonia, a biologically useful reduced form incorporated into amino acids and other vital compounds. The ability of fixing atmospheric nitrogen by the nitrogenase enzyme complex is present in restricted prokaryotes (diazotrophs). The other reduction pathways are assimilatory nitrate reduction and dissimilatory nitrate reduction both for conversion to ammonia, and denitrification. Denitrification is a respiration in which nitrate or nitrite is reduced as a terminal electron acceptor under low oxygen or anoxic conditions, producing gaseous nitrogen compounds (N2, NO and N2O) to the atmosphere. The two oxidation pathways are nitrification and anaerobic ammonium oxidation (anammox). Nitrification is the oxidation of ammonia (NH3) with oxygen into nitrite followed by the oxidation of nitrite into nitrate. The first step is performed by ammonia-oxidizing microorganisms (e.g., Nitrosomonas and Nitrosococcus) and the second step by nitrite-oxidizing microorganisms (e.g., Nitrobacter). Anammox is a biochemical process of oxidizing ammonium (NH4+) into dinitrogen gas (N2) using nitrite as an electron acceptor. It occurs in the anammoxosome, a membrane bound compartment inside the cytoplasm, of anammox bacteria (e.g., Planctomycetes).
